Organism: Papilio xuthus. Proteins placed by automatic annotation (unreviewed entries).

Sub-pathway: S-methyl-5-thio-alpha-D-ribose 1-phosphate from S-methyl-5'-thioadenosine (phosphorylase route)
Step 1 of 1: S-methyl-5'-thioadenosine phosphorylase (EC 2.4.2.28). Genes: I4DLI4, RR46_02421 (A0A194PWJ7)
  S-methyl-5'-thioadenosine + phosphate = 5-(methylsulfanyl)-alpha-D-ribose 1-phosphate + adenine [RHEA:11852]

Sub-pathway: L-methionine from S-methyl-5-thio-alpha-D-ribose 1-phosphate
Step 1 of 6: S-methyl-5-thioribose-1-phosphate isomerase (EC 5.3.1.23). Genes: RR46_02798 (A0A194QHF3)
  5-(methylsulfanyl)-alpha-D-ribose 1-phosphate = 5-(methylsulfanyl)-D-ribulose 1-phosphate [RHEA:19989]
Step 2 of 6: methylthioribulose 1-phosphate dehydratase (EC 4.2.1.109). Genes: RR46_11565 (A0A194PRB6)
  5-(methylsulfanyl)-D-ribulose 1-phosphate = 5-methylsulfanyl-2,3-dioxopentyl phosphate + H2O [RHEA:15549]
Step 3 of 6: acireductone synthase (EC 3.1.3.77). Genes: RR46_13553 (A0A194PGA4)
  5-methylsulfanyl-2,3-dioxopentyl phosphate + H2O = 1,2-dihydroxy-5-(methylsulfanyl)pent-1-en-3-one + phosphate [RHEA:21700]
Step 5 of 6: acireductone dioxygenase (Fe(2+)-requiring) (EC 1.13.11.54); acireductone dioxygenase (Ni(2+)-requiring) (EC 1.13.11.53). Genes: I4DJ75, RR46_12142 (A0A194PQ97)
  1,2-dihydroxy-5-(methylsulfanyl)pent-1-en-3-one + O2 = 4-methylsulfanyl-2-oxobutanoate + formate + 2 H(+) [RHEA:24504]
  1,2-dihydroxy-5-(methylsulfanyl)pent-1-en-3-one + O2 = 3-(methylsulfanyl)propanoate + CO + formate + 2 H(+) [RHEA:14161]

Not placed at a step:
Other members. Genes: RR46_12143 (A0A194PQW8)

Pathway: L-methionine biosynthesis via salvage pathway (amino-acid biosynthesis) in Papilio xuthus.
